Organism: Gordonia otitidis NBRC 100426. Proteins placed by automatic annotation (unreviewed entries).

Member: UDP-N-acetylmuramate dehydrogenase (EC 1.3.1.98). Genes: murB (GOOTI_130_00210, H5TN70)
  UDP-N-acetyl-alpha-D-muramate + NADP(+) = UDP-N-acetyl-3-O-(1-carboxyvinyl)-alpha-D-glucosamine + NADPH + H(+) [RHEA:12248]
Member: glutamate racemase (EC 5.1.1.3). Genes: murI (GOOTI_195_00140, H5TRH3)
  L-glutamate = D-glutamate [RHEA:12813]
Member: UDP-N-acetylmuramoyl-L-alanine--D-glutamate ligase (EC 6.3.2.9). Genes: murD (GOOTI_042_00140, H5TI01)
  UDP-N-acetyl-alpha-D-muramoyl-L-alanine + D-glutamate + ATP = UDP-N-acetyl-alpha-D-muramoyl-L-alanyl-D-glutamate + ADP + phosphate + H(+) [RHEA:16429]
Member: UDP-N-acetylglucosamine 1-carboxyvinyltransferase (EC 2.5.1.7). Genes: murA (GOOTI_227_00130, H5TST8)
  phosphoenolpyruvate + UDP-N-acetyl-alpha-D-glucosamine = UDP-N-acetyl-3-O-(1-carboxyvinyl)-alpha-D-glucosamine + phosphate [RHEA:18681]
Member: UDP-N-acetylmuramate--L-alanine ligase (EC 6.3.2.8). Genes: murC (GOOTI_042_00110, H5THZ8)
  UDP-N-acetyl-alpha-D-muramate + L-alanine + ATP = UDP-N-acetyl-alpha-D-muramoyl-L-alanine + ADP + phosphate + H(+) [RHEA:23372]
Member: UDP-N-acetylmuramoyl-L-alanyl-D-glutamate--2,6-diaminopimelate ligase (EC 6.3.2.13). Genes: murE (GOOTI_042_00170, H5TI04)
  UDP-N-acetyl-alpha-D-muramoyl-L-alanyl-D-glutamate + meso-2,6-diaminopimelate + ATP = UDP-N-acetyl-alpha-D-muramoyl-L-alanyl-gamma-D-glutamyl-meso-2,6-diaminopimelate + ADP + phosphate + H(+) [RHEA:23676]
Member: peptidoglycan glycosyltransferase (EC 2.4.99.28). Genes: ftsW (GOOTI_042_00130, H5TI00)
  [GlcNAc-(1->4)-Mur2Ac(oyl-L-Ala-gamma-D-Glu-L-Lys-D-Ala-D-Ala)](n)-di-trans,octa-cis-undecaprenyl diphosphate + beta-D-GlcNAc-(1->4)-Mur2Ac(oyl-L-Ala-gamma-D-Glu-L-Lys-D-Ala-D-Ala)-di-trans,octa-cis-undecaprenyl diphosphate = [GlcNAc-(1->4)-Mur2Ac(oyl-L-Ala-gamma-D-Glu-L-Lys-D-Ala-D-Ala)](n+1)-di-trans,octa-cis-undecaprenyl diphosphate + di-trans,octa-cis-undecaprenyl diphosphate + H(+) [RHEA:23708]
Member: UDP-N-acetylmuramoyl-tripeptide--D-alanyl-D-alanine ligase (EC 6.3.2.10). Genes: murF (GOOTI_124_00050, H5TMX0)
  D-alanyl-D-alanine + UDP-N-acetyl-alpha-D-muramoyl-L-alanyl-gamma-D-glutamyl-meso-2,6-diaminopimelate + ATP = UDP-N-acetyl-alpha-D-muramoyl-L-alanyl-gamma-D-glutamyl-meso-2,6-diaminopimeloyl-D-alanyl-D-alanine + ADP + phosphate + H(+) [RHEA:28374]
Member: phospho-N-acetylmuramoyl-pentapeptide-transferase (EC 2.7.8.13). Genes: mraY (GOOTI_042_00150, H5TI02)
  UDP-N-acetyl-alpha-D-muramoyl-L-alanyl-gamma-D-glutamyl-meso-2,6-diaminopimeloyl-D-alanyl-D-alanine + di-trans,octa-cis-undecaprenyl phosphate = di-trans,octa-cis-undecaprenyl diphospho-N-acetyl-alpha-D-muramoyl-L-alanyl-D-glutamyl-meso-2,6-diaminopimeloyl-D-alanyl-D-alanine + UMP [RHEA:28386]
Member: undecaprenyldiphospho-muramoylpentapeptide beta-N-acetylglucosaminyltransferase (EC 2.4.1.227). Genes: murG (GOOTI_042_00120, H5THZ9)
  di-trans,octa-cis-undecaprenyl diphospho-N-acetyl-alpha-D-muramoyl-L-alanyl-D-glutamyl-meso-2,6-diaminopimeloyl-D-alanyl-D-alanine + UDP-N-acetyl-alpha-D-glucosamine = di-trans,octa-cis-undecaprenyl diphospho-[N-acetyl-alpha-D-glucosaminyl-(1->4)]-N-acetyl-alpha-D-muramoyl-L-alanyl-D-glutamyl-meso-2,6-diaminopimeloyl-D-alanyl-D-alanine + UDP + H(+) [RHEA:31227]
Member: lipid II isoglutaminyl synthase (glutamine-hydrolyzing) (EC 6.3.5.13); glutaminase (EC 3.5.1.2). Genes: gatD (GOOTI_086_00030, H5TK58)
  beta-D-GlcNAc-(1->4)-Mur2Ac(oyl-L-Ala-gamma-D-Glu-L-Lys-D-Ala-D-Ala)-di-trans,octa-cis-undecaprenyl diphosphate + L-glutamine + ATP + H2O = beta-D-GlcNAc-(1->4)-Mur2Ac(oyl-L-Ala-D-isoglutaminyl-L-Lys-D-Ala-D-Ala)-di-trans,octa-cis-undecaprenyl diphosphate + L-glutamate + ADP + phosphate + H(+) [RHEA:57928]
  L-glutamine + H2O = L-glutamate + NH4(+) [RHEA:15889]
Member: lipid II isoglutaminyl synthase (glutamine-hydrolyzing) (EC 6.3.5.13). Genes: murT (GOOTI_086_00020, H5TK57)
  beta-D-GlcNAc-(1->4)-Mur2Ac(oyl-L-Ala-gamma-D-Glu-L-Lys-D-Ala-D-Ala)-di-trans,octa-cis-undecaprenyl diphosphate + L-glutamine + ATP + H2O = beta-D-GlcNAc-(1->4)-Mur2Ac(oyl-L-Ala-D-isoglutaminyl-L-Lys-D-Ala-D-Ala)-di-trans,octa-cis-undecaprenyl diphosphate + L-glutamate + ADP + phosphate + H(+) [RHEA:57928]
  beta-D-GlcNAc-(1->4)-Mur2Ac(oyl-L-Ala-gamma-D-O-P-Glu-L-Lys-D-Ala-D-Ala)-di-trans,octa-cis-undecaprenyl diphosphate + NH4(+) = beta-D-GlcNAc-(1->4)-Mur2Ac(oyl-L-Ala-D-isoglutaminyl-L-Lys-D-Ala-D-Ala)-di-trans,octa-cis-undecaprenyl diphosphate + phosphate + H(+) [RHEA:57932]
  beta-D-GlcNAc-(1->4)-Mur2Ac(oyl-L-Ala-gamma-D-Glu-L-Lys-D-Ala-D-Ala)-di-trans,octa-cis-undecaprenyl diphosphate + ATP = beta-D-GlcNAc-(1->4)-Mur2Ac(oyl-L-Ala-gamma-D-O-P-Glu-L-Lys-D-Ala-D-Ala)-di-trans,octa-cis-undecaprenyl diphosphate + ADP [RHEA:59488]
Other members. Genes: GOOTI_130_00540 (H5TNA3), GOOTI_154_00170 (H5TPC2), GOOTI_154_00180 (H5TPC3), GOOTI_217_00220 (H5TSF3), GOOTI_230_00380 (H5TT05)

Pathway: peptidoglycan biosynthesis (cell wall biogenesis) in Gordonia otitidis NBRC 100426.
